Ergothioneine biosynthesis in Asanoa ferruginea

Class: Amino-acid biosynthesis. Proteins placed by automatic annotation (unreviewed entries).

Member: glutamate--cysteine ligase (EC 6.3.2.2). Genes: egtA (DFJ67_1606, A0A3D9ZEI7)
  L-cysteine + L-glutamate + ATP = gamma-L-glutamyl-L-cysteine + ADP + phosphate + H(+) [RHEA:13285]
